Organism: Hyalangium minutum. Proteins placed by automatic annotation (unreviewed entries).

Member: N-acetylmuramic acid 6-phosphate etherase (EC 4.2.1.126). Genes: murQ (DB31_1722, A0A085WAJ1)
  N-acetyl-D-muramate 6-phosphate + H2O = N-acetyl-D-glucosamine 6-phosphate + (R)-lactate [RHEA:26410]

Pathway: N-acetylmuramate degradation (amino-sugar metabolism) in Hyalangium minutum.
